# Lysosome - Stieleria neptunia
KEGG pathway snep04142
Organism: Stieleria neptunia (Prokaryotes > Bacteria > Planctomycetota > Stieleria)
Projected from a reference pathway through KEGG orthologs, so not all of it need apply to this organism.
Class: Cellular Processes > Transport and catabolism

Lysosomes are membrane-delimited organelles in animal cells serving as the cell's main digestive compartment to which all sorts of macromolecules are delivered for degradation. They contain more than 40 hydrolases in an acidic environment (pH of about 5). After synthesis in the ER, lysosomal enzymes are decorated with mannose-6-phosphate residues, which are recognized by mannose-6-phosphate receptors in the trans-Golgi network. They are packaged into clathrin-coated vesicles and are transported to late endosomes. Substances for digestion are acquired by the lysosomes via a series of processes including endocytosis, phagocytosis, and autophagy.

Genes:
Enr13x_10060: Alpha-L-fucosidase [K01206; EC 3.2.1.51]
Enr13x_53480: Alpha-L-fucosidase [K01206; EC 3.2.1.51]
Enr13x_55680: Alpha-L-fucosidase [K01206; EC 3.2.1.51]
Enr13x_55720: Alpha-L-fucosidase [K01206; EC 3.2.1.51]
nedA (Enr13x_06650): Sialidase precursor [K01186; EC 3.2.1.18]
